Neisseria meningitidis M25474

Carbohydrate-active enzymes of this genome, by CAZy family (locus or protein name [GenBank protein]).
Taxonomy ID: 487
Lineage: cellular organisms; Bacteria; Pseudomonadati; Pseudomonadota; Betaproteobacteria; Neisseriales; Neisseriaceae; Neisseria
Glycoside Hydrolases (GH) in 9 proteins; GlycosylTransferases (GT) in 22 proteins; Carbohydrate Esterases (CE) in 1 proteins; Carbohydrate-Binding Modules (CBM) in 3 proteins

GH3
  A6M06_09530 [ANX32738.1]
GH23
  A6M06_02075 [ANX31471.1]
  A6M06_04810 [ANX31929.1]
GH23+CBM50+CBM50
  A6M06_05675 [ANX32079.1]
GH65
  A6M06_02775 [ANX31591.1]
GH102
  A6M06_00760 [ANX31257.1]
GH103
  A6M06_05755 [ANX32095.1]
GH108
  A6M06_06830 [ANX32276.1]
GHnc
  A6M06_10625 [ANX32928.1]
GT2
  A6M06_02185 [ANX31491.1]
  A6M06_03550 [ANX31730.1]
GT4
  A6M06_09905 (fragment) [ANX32804.1]
  A6M06_07900 (fragment) [ANX33154.1]
  A6M06_01580 [ANX31385.1]
  A6M06_10885 [ANX33202.1]
  A6M06_09890 [ANX32802.1]
  A6M06_03545 [ANX31729.1]
GT4+GT97
  A6M06_00485 [ANX31212.1]
GT9
  A6M06_00925 [ANX31281.1]
  A6M06_04470 [ANX31873.1]
GT19
  A6M06_11025 [ANX32995.1]
GT25
  A6M06_02200 [ANX31494.1]
  A6M06_02190 [ANX31492.1]
GT28
  A6M06_02960 [ANX31623.1]
GT30
  A6M06_00825 [ANX31265.1]
GT51
  A6M06_09830 [ANX32790.1]
  A6M06_02610 [ANX31563.1]
GT52
  A6M06_07370 [ANX32365.1]
GT107+GT107
  A6M06_00440 (fragment) [ANX33036.1]
GT119
  A6M06_02955 [ANX33072.1]
CE11
  A6M06_00810 [ANX31263.1]
CBM50
  A6M06_00280 [ANX31174.1]
CBM50+CBM50
  A6M06_04690 [ANX31910.1]